Lipid A biosynthesis in Sinomicrobium kalidii HD2P242

Genome GCF_021183825.1 (Bacteroidota); 8 of 9 orthologous groups present.

- LpxA, Acyl-[acyl carrier protein]--UDP-N-acetylglucosamine O-acyltransferase (COG1043; EC 2.3.1.129): LS482_RS16900 (WP_233028691.1, 261 aa)
  a (3R)-hydroxyacyl-[ACP] + UDP-N-acetyl-alpha-D-glucosamine = a UDP-3-O-[(3R)-3-hydroxyacyl]-N-acetyl-alpha-D-glucosamine + holo-[ACP]
- LpxC, UDP-3-O-acyl-N-acetylglucosamine deacetylase (COG0774; EC 3.5.1.108): LS482_RS16905 (WP_233028692.1, 469 aa)
  a UDP-3-O-[(3R)-3-hydroxyacyl]-N-acetyl-alpha-D-glucosamine + H2O = a UDP-3-O-[(3R)-3-hydroxyacyl]-alpha-D-glucosamine + acetate
- LpxD, UDP-3-O-[3-hydroxymyristoyl] glucosamine N-acyltransferase (COG1044; EC 2.3.1.191): LS482_RS16890 (WP_233028689.1, 314 aa), LS482_RS16910 (WP_233028693.1, 342 aa)
  a UDP-3-O-[(3R)-3-hydroxyacyl]-alpha-D-glucosamine + a (3R)-hydroxyacyl-[ACP] = a UDP-2-N,3-O-bis[(3R)-3-hydroxyacyl]-alpha-D-glucosamine + holo-[ACP] + H(+)
- LpxK, Tetraacyldisaccharide-1-P 4'-kinase (Lipid A 4'-kinase) (COG1663; EC 2.7.1.130): LS482_RS14760 (WP_233028291.1, 342 aa)
  a lipid A disaccharide + ATP = a lipid IVA + ADP + H(+)
- KdsA, 3-deoxy-D-manno-octulosonic acid (KDO) 8-phosphate synthase (COG2877; EC 2.5.1.55): LS482_RS12180 (WP_233027800.1, 273 aa)
  D-arabinose 5-phosphate + phosphoenolpyruvate + H2O = 3-deoxy-alpha-D-manno-2-octulosonate-8-phosphate + phosphate
- KdsB, CMP-2-keto-3-deoxyoctulosonic acid synthetase (COG1212; EC 2.7.7.38): LS482_RS01790 (WP_233030030.1, 242 aa)
  3-deoxy-alpha-D-manno-oct-2-ulosonate + CTP = CMP-3-deoxy-beta-D-manno-octulosonate + diphosphate
- KdtA, 3-deoxy-D-manno-octulosonic-acid transferase (COG1519; EC 2.4.99.12;EC 2.4.99.13): LS482_RS07840 (WP_233031223.1, 413 aa)
  a lipid IVA + CMP-3-deoxy-beta-D-manno-octulosonate = an alpha-Kdo-(2->6)-lipid IVA + CMP + H(+); an alpha-Kdo-(2->6)-lipid IVA + CMP-3-deoxy-beta-D-manno-octulosonate = an alpha-Kdo-(2->4)-alpha-Kdo-(2->6)-lipid IVA + CMP + H(+)
- LpxP, Palmitoleoyl-ACP: Kdo2-lipid-IV acyltransferase (COG1560; EC 2.3.1.242): LS482_RS16980 (WP_233028706.1, 294 aa)
  (9Z)-hexadecenoyl-[ACP] + alpha-Kdo-(2->4)-alpha-Kdo-(2->6)-lipid IVA (E. coli) = (9Z)-hexadecenoyl-(Kdo)2-lipid IVA (E. coli) + holo-[ACP]
Not found in this genome: LpxB (COG0763)
